# Alanine, aspartate and glutamate metabolism - Dorea formicigenerans
KEGG pathway dfm00250
Organism: Dorea formicigenerans (Prokaryotes > Bacteria > Clostridia > Dorea)
The steps and any description are KEGG's general ones. This genome's genes are matched to them by orthology.
Class: Metabolism > Amino acid metabolism

Reactions:
- L-Glutamate <=> Ammonia + 2-Oxoglutarate. L-Glutamate + NADP+ + H2O <=> 2-Oxoglutarate + Ammonia + NADPH + H+ (R00248, EC 1.4.1.13, 1.4.1.4). Catalysed by glutamate dehydrogenase (NADP+): gdhA (NQ560_06610); glutamate synthase (NADPH) large chain: gltB (NQ560_05315); glutamate synthase (NADPH) small chain: NQ560_05320, gltA (NQ560_07905).
- L-Glutamine + 2-Oxoglutarate => L-Glutamate. 2 L-Glutamate + NADP+ <=> L-Glutamine + 2-Oxoglutarate + NADPH + H+ (R00114, EC 1.4.1.13). Catalysed by glutamate synthase (NADPH) large chain: gltB; glutamate synthase (NADPH) small chain: NQ560_05320, gltA.
- L-Glutamate => L-Glutamine. ATP + L-Glutamate + Ammonia <=> ADP + Orthophosphate + L-Glutamine (R00253, EC 6.3.1.2). Catalysed by glutamine synthetase: NQ560_00865, NQ560_04120.
- L-Glutamine => Ammonia + L-Glutamate. L-Glutamine + H2O <=> L-Glutamate + Ammonia (R00256, EC 6.3.5.5). Catalysed by carbamoyl-phosphate synthase large subunit: carB (NQ560_09235); carbamoyl-phosphate synthase small subunit: NQ560_09240.
- L-Glutamine => Carbamoyl phosphate. 2 ATP + L-Glutamine + HCO3- + H2O <=> 2 ADP + Orthophosphate + L-Glutamate + Carbamoyl phosphate (R00575, EC 6.3.5.5). Catalysed by carbamoyl-phosphate synthase large subunit: carB; carbamoyl-phosphate synthase small subunit: NQ560_09240.
- L-Glutamine => D-Glucosamine 6-phosphate. L-Glutamine + D-Fructose 6-phosphate <=> L-Glutamate + D-Glucosamine 6-phosphate (R00768, EC 2.6.1.16). Catalysed by glutamine---fructose-6-phosphate transaminase (isomerizing): glmS (NQ560_02715).
- L-Glutamine => 5-Phosphoribosylamine. 5-Phosphoribosylamine + Diphosphate + L-Glutamate <=> L-Glutamine + 5-Phospho-alpha-D-ribose 1-diphosphate + H2O (R01072, EC 2.4.2.14). Catalysed by amidophosphoribosyltransferase: NQ560_04245, purF (NQ560_09165).
- L-Aspartate <=> Oxaloacetate. L-Aspartate + 2-Oxoglutarate <=> Oxaloacetate + L-Glutamate (R00355, EC 2.6.1.1). Catalysed by aspartate aminotransferase: NQ560_11190.
- L-Aspartate => Oxaloacetate. L-Aspartate + H2O + Oxygen <=> Oxaloacetate + Ammonia + Hydrogen peroxide (R00357, EC 1.4.3.16). Catalysed by L-aspartate oxidase: NQ560_07855.
- L-Aspartate => L-Asparagine. ATP + L-Aspartate + Ammonia <=> AMP + Diphosphate + L-Asparagine (R00483, EC 6.3.1.1). Catalysed by aspartate--ammonia ligase: asnA (NQ560_08425).
- L-Aspartate => Fumarate. L-Aspartate <=> Fumarate + Ammonia (R00490, EC 4.3.1.1). Catalysed by aspartate ammonia-lyase: NQ560_00780.
- L-Aspartate => N6-(1,2-Dicarboxyethyl)-AMP. GTP + IMP + L-Aspartate <=> GDP + Orthophosphate + N6-(1,2-Dicarboxyethyl)-AMP (R01135, EC 6.3.4.4). Catalysed by adenylosuccinate synthase: NQ560_06735.
- N6-(1,2-Dicarboxyethyl)-AMP => Fumarate. N6-(1,2-Dicarboxyethyl)-AMP <=> Fumarate + AMP (R01083, EC 4.3.2.2). Catalysed by adenylosuccinate lyase: purB (NQ560_09160).
- L-Aspartate => N-Carbamoyl-L-aspartate. Carbamoyl phosphate + L-Aspartate <=> Orthophosphate + N-Carbamoyl-L-aspartate (R01397, EC 2.1.3.2). Catalysed by aspartate carbamoyltransferase catalytic subunit: pyrB (NQ560_08830); aspartate carbamoyltransferase regulatory subunit: NQ560_08835.
- L-Aspartate => N-(L-Arginino)succinate. ATP + L-Citrulline + L-Aspartate <=> AMP + Diphosphate + N-(L-Arginino)succinate (R01954, EC 6.3.4.5). Catalysed by argininosuccinate synthase: NQ560_04340.
- N-(L-Arginino)succinate => Fumarate. N-(L-Arginino)succinate <=> Fumarate + L-Arginine (R01086, EC 4.3.2.1). Catalysed by argininosuccinate lyase: argH (NQ560_07130).
